MapMan bin: Solute transport > carrier-mediated transport > MFS superfamily > organic phosphate/glycerol-3-phosphate permease (G3P)
Species: Petunia axillaris
Database: MapMan bin assignment (PLAZA 5.0)
Identifier: 24.2.2.8
Parent bin: Solute transport > carrier-mediated transport > MFS superfamily

Genes assigned to this bin (4):
Peaxi162Scf00190g00910, Peaxi162Scf00108g00220, Peaxi162Scf00304g01311, Peaxi162Scf00241g00221
